Organism: Rickettsia tamurae subsp. buchneri. Proteins placed by automatic annotation (unreviewed entries).

Sub-pathway: L-leucine from 3-methyl-2-oxobutanoate
Step 4 of 4: branched-chain-amino-acid transaminase (EC 2.6.1.42). Genes: ilvE (REISMN_02305, A0A8E1C0H9)
  L-isoleucine + 2-oxoglutarate = (S)-3-methyl-2-oxopentanoate + L-glutamate [RHEA:24801]
  L-valine + 2-oxoglutarate = 3-methyl-2-oxobutanoate + L-glutamate [RHEA:24813]
  L-leucine + 2-oxoglutarate = 4-methyl-2-oxopentanoate + L-glutamate [RHEA:18321]

Pathway: L-leucine biosynthesis (amino-acid biosynthesis) in Rickettsia tamurae subsp. buchneri.
